Starch and sucrose metabolism - Rahnella sikkimica
KEGG pathway rox00500
Organism: Rahnella sikkimica (Prokaryotes > Bacteria > Enterobacteria > Rahnella)
Projected from a reference pathway through KEGG orthologs, so not all of it need apply to this organism.
Class: Metabolism > Carbohydrate metabolism

[Glycogen biosynthesis, glucose-1P => glycogen/starch (module M00854, complete in this genome)]
(1) D-Glucose 1-phosphate => UDP-glucose. UTP + D-Glucose 1-phosphate <=> Diphosphate + UDP-glucose (R00289, EC 2.7.7.9). Catalysed by UTP--glucose-1-phosphate uridylyltransferase: BV494_08110.
(2) UDP-glucose => Amylose. Reaction R00292. No gene is listed for this step.
(3) From the substrate of step 1: D-Glucose 1-phosphate => ADP-glucose. ATP + D-Glucose 1-phosphate <=> Diphosphate + ADP-glucose (R00948, EC 2.7.7.27). Catalysed by glucose-1-phosphate adenylyltransferase: BV494_15690.
(4) ADP-glucose => Amylose. ADP-glucose + Amylose <=> ADP + Amylose (R02421, EC 2.4.1.21). Catalysed by starch synthase: BV494_15685.
(5) Amylose <=> Starch (R02110, EC 2.4.1.18). Catalysed by 1,4-alpha-glucan branching enzyme: BV494_15700.

[Glycogen degradation, glycogen => glucose-6P (module M00855, complete in this genome)]
(1) Starch => D-Glucose 1-phosphate. Starch + Orthophosphate <=> Amylose + D-Glucose 1-phosphate (R02111, EC 2.4.1.1). Catalysed by glycogen phosphorylase: BV494_14075, BV494_15580, BV494_15680; 4-alpha-glucanotransferase: BV494_14070, BV494_15575; glycogen debranching enzyme: BV494_15695.
(2) D-Glucose 1-phosphate <=> D-Glucose 6-phosphate (R08639, EC 5.4.2.2). Catalysed by phosphoglucomutase: BV494_10975.

[Further reactions]
* Starch => Maltodextrin. Starch + n H2O <=> (n+1) Maltodextrin (R11261, EC 3.2.1.68). Catalysed by isoamylase: BV494_05755.
* D-Glucose => D-Glucose 6-phosphate. ATP + D-Glucose <=> ADP + D-Glucose 6-phosphate (R00299, EC 2.7.1.2). Catalysed by glucokinase: BV494_00945.
* alpha,alpha-Trehalose => D-Glucose. alpha,alpha-Trehalose + H2O <=> 2 D-Glucose (R00010, EC 3.2.1.28). Catalysed by alpha,alpha-trehalase: treF (BV494_21995).
* D-Glucose 6-phosphate <=> D-Fructose 6-phosphate (R00771, EC 5.3.1.9). Catalysed by glucose-6-phosphate isomerase: BV494_18545.
* UDP-glucose + D-Glucose 6-phosphate => alpha,alpha'-Trehalose 6-phosphate. UDP-glucose + alpha-D-Glucose 6-phosphate <=> UDP + alpha,alpha'-Trehalose 6-phosphate (R02737, EC 2.4.1.15). Catalysed by trehalose 6-phosphate synthase: BV494_21990.
* alpha,alpha'-Trehalose 6-phosphate => D-Glucose + D-Glucose 6-phosphate. H2O + alpha,alpha'-Trehalose 6-phosphate <=> D-Glucose + D-Glucose 6-phosphate (R00837, EC 3.2.1.93). Catalysed by trehalose-6-phosphate hydrolase: BV494_14155.
* alpha,alpha'-Trehalose 6-phosphate => alpha,alpha-Trehalose. alpha,alpha'-Trehalose 6-phosphate + H2O <=> alpha,alpha-Trehalose + Orthophosphate (R02778, EC 3.1.3.12). Catalysed by trehalose 6-phosphate phosphatase: BV494_21985.
* alpha,alpha-Trehalose => alpha,alpha'-Trehalose 6-phosphate. alpha,alpha-Trehalose + Protein N(pi)-phospho-L-histidine <=> alpha,alpha'-Trehalose 6-phosphate + Protein histidine (R02780, EC 2.7.1.201). Catalysed by sugar PTS system EIIA component: BV494_00780; trehalose PTS system EIIBC or EIIBCA component: BV494_14150.
* Cellobiose => D-Glucose. Cellobiose + H2O <=> 2 D-Glucose (R00306, EC 3.2.1.21). Catalysed by beta-glucosidase: BV494_04285, BV494_14090.
* Cellobiose => 6-Phospho-beta-D-glucosyl-(1,4)-D-glucose. Protein N(pi)-phospho-L-histidine + Cellobiose <=> Protein histidine + 6-Phospho-beta-D-glucosyl-(1,4)-D-glucose (R11172, EC 2.7.1.205). Catalysed by cellobiose PTS system EIIA component: BV494_21030, BV494_23875; cellobiose PTS system EIIB component: BV494_15755, BV494_21045, BV494_23865; cellobiose PTS system EIIC component: BV494_15750, BV494_15880, BV494_17015, BV494_21035, BV494_23870.
* 6-Phospho-beta-D-glucosyl-(1,4)-D-glucose => D-Glucose 6-phosphate + D-Glucose. 6-Phospho-beta-D-glucosyl-(1,4)-D-glucose + H2O <=> D-Glucose + D-Glucose 6-phosphate (R00839, EC 3.2.1.86). Catalysed by 6-phospho-beta-glucosidase: BV494_15875, BV494_23885; 6-phospho-beta-glucosidase: BV494_06635, BV494_08215, BV494_15745, BV494_19520, BV494_21040, BV494_22025, BV494_22515.
* Cellodextrin => Cellobiose + D-Glucose. Cellodextrin + (n-2) H2O <=> (n-2) D-Glucose + Cellobiose (R02887, EC 3.2.1.21). Catalysed by beta-glucosidase: BV494_04285, BV494_14090.
* Starch <=> Dextrin + Maltose (R02112, EC 3.2.1.1). Catalysed by alpha-amylase: BV494_21800.
* Maltose => D-Glucose. Maltose + H2O <=> 2 D-Glucose (R00028, EC 3.2.1.20). Catalysed by alpha-glucosidase: BV494_00540.
* Maltose => Maltose 6'-phosphate. Protein N(pi)-phospho-L-histidine + Maltose <=> Protein histidine + Maltose 6'-phosphate (R04111, EC 2.7.1.208). Catalysed by sugar PTS system EIIA component: BV494_00780; maltose/glucose PTS system EIICB component: BV494_06180, BV494_20970.
* Maltose => D-Glucose + Amylose. Amylose + n D-Glucose <=> n Maltose (R05196, EC 2.4.1.25). Catalysed by 4-alpha-glucanotransferase: BV494_14070, BV494_15575.
* Maltodextrin => Maltose. Maltodextrin + H2O <=> Maltose (R11262, EC 3.2.1.1). Catalysed by alpha-amylase: BV494_21800.
* Sucrose => D-Glucose + D-Fructose. Sucrose + H2O <=> D-Fructose + D-Glucose (R00801, EC 3.2.1.20, 3.2.1.26). Catalysed by alpha-glucosidase: BV494_00540; beta-fructofuranosidase: BV494_22070, BV494_22960.
* D-Fructose => D-Fructose 6-phosphate. ATP + D-Fructose <=> ADP + D-Fructose 6-phosphate (R00760, EC 2.7.1.4). Catalysed by fructokinase: BV494_12085, BV494_22085.
* Sucrose => Sucrose 6-phosphate. Sucrose + Protein N(pi)-phospho-L-histidine <=> Sucrose 6-phosphate + Protein histidine (R00811, EC 2.7.1.211). Catalysed by sucrose PTS system EIIBCA or EIIBC component: BV494_12190, BV494_22075.
* Sucrose 6-phosphate => D-Fructose + D-Glucose 6-phosphate. Sucrose 6-phosphate + H2O <=> D-Fructose + D-Glucose 6-phosphate (R03921, EC 3.2.1.26). Catalysed by beta-fructofuranosidase: BV494_22070, BV494_22960.
* Sucrose => Levan + D-Glucose. D-Glucose + Levan <=> Sucrose + Levan (R05140, EC 2.4.1.10). Catalysed by levansucrase: BV494_03430.
* UDP-glucose => Cellulose. UDP-glucose + Cellulose <=> UDP + Cellulose (R02889, EC 2.4.1.12). Catalysed by cellulose synthase (UDP-forming): bcsA (BV494_06310), BV494_16210.
* beta-D-Glucoside => D-Glucose. beta-D-Glucoside + H2O <=> D-Glucose + ROH (R03527, EC 3.2.1.21). Catalysed by beta-glucosidase: BV494_04285, BV494_14090.

[Modules complete in this genome]
* Glycogen degradation, glycogen => glucose-6P (M00855)
* Glycogen biosynthesis, glucose-1P => glycogen/starch (M00854)
